Organism: Dehalococcoides mccartyi 195. Proteins placed by automatic annotation (unreviewed entries).

Sub-pathway: alpha-ribazole from 5,6-dimethylbenzimidazole
Step 1 of 2: nicotinate-nucleotide--dimethylbenzimidazole phosphoribosyltransferase (EC 2.4.2.21). Genes: cobT-2 (DET0657, Q3Z8L6)
  5,6-dimethylbenzimidazole + nicotinate beta-D-ribonucleotide = alpha-ribazole 5'-phosphate + nicotinate + H(+) [RHEA:11196]

Pathway: alpha-ribazole biosynthesis (nucleoside biosynthesis) in Dehalococcoides mccartyi 195.
